Pathway: Glycolysis / Gluconeogenesis - Staphylococcus ursi
KEGG pathway surs00010
Organism: Staphylococcus ursi (Prokaryotes > Bacteria > Bacilli > Staphylococcus)
Derived from the reference map by orthology, which does not show that the pathway is active here.
Only part of this genome's gene assignments is listed here.
Class: Metabolism > Carbohydrate metabolism

[Reactions]
D-Fructose 6-phosphate => D-Fructose 1,6-bisphosphate. ATP + D-Fructose 6-phosphate <=> ADP + D-Fructose 1,6-bisphosphate (R00756, EC 2.7.1.11). Catalysed by 6-phosphofructokinase 1: pfkA (GZH82_06475).
D-Glyceraldehyde 3-phosphate <=> 3-Phospho-D-glyceroyl phosphate. D-Glyceraldehyde 3-phosphate + Orthophosphate + NAD+ <=> 3-Phospho-D-glyceroyl phosphate + NADH + H+ (R01061, EC 1.2.1.12). Catalysed by glyceraldehyde 3-phosphate dehydrogenase (phosphorylating): gap (GZH82_10900).
Phosphoenolpyruvate => Pyruvate. ATP + Pyruvate <=> ADP + Phosphoenolpyruvate (R00200, EC 2.7.1.40). Catalysed by pyruvate kinase: pyk (GZH82_06480).
Enzyme N6-(dihydrolipoyl)lysine <=> Enzyme N6-(lipoyl)lysine. Enzyme N6-(dihydrolipoyl)lysine + NAD+ <=> Enzyme N6-(lipoyl)lysine + NADH + H+ (R07618, EC 1.8.1.4). Catalysed by dihydrolipoyl dehydrogenase: lpdA (GZH82_04015).
Acetate => Acetyl-CoA. ATP + Acetate + CoA <=> AMP + Diphosphate + Acetyl-CoA (R00235, EC 6.2.1.1). Catalysed by acetyl-CoA synthetase: acsA (GZH82_06275).
